# Streptomycin biosynthesis - Pseudorhodoplanes sinuspersici
KEGG pathway psin00521
Organism: Pseudorhodoplanes sinuspersici (Prokaryotes > Bacteria > Alphaproteobacteria > Pseudorhodoplanes)
The steps and any description are KEGG's general ones. This genome's genes are matched to them by orthology.
Class: Metabolism > Biosynthesis of other secondary metabolites

[dTDP-L-Rha biosynthesis, Glc-1P => dTDP-L-Rha (module M00793, complete in this genome)]
1) D-Glucose 1-phosphate => dTDP-glucose. dTTP + D-Glucose 1-phosphate <=> Diphosphate + dTDP-glucose (R02328, EC 2.7.7.24). Catalysed by glucose-1-phosphate thymidylyltransferase: CAK95_26815.
2) dTDP-glucose => dTDP-4-oxo-6-deoxy-D-glucose. dTDP-glucose <=> dTDP-4-oxo-6-deoxy-D-glucose + H2O (R06513, EC 4.2.1.46). Catalysed by dTDP-glucose 4,6-dehydratase: CAK95_26805.
3) dTDP-4-oxo-6-deoxy-D-glucose <=> dTDP-4-dehydro-beta-L-rhamnose (R06514, EC 5.1.3.13). Catalysed by dTDP-4-dehydrorhamnose 3,5-epimerase: CAK95_10785, CAK95_26800.
4) dTDP-4-dehydro-beta-L-rhamnose => dTDP-L-rhamnose. dTDP-L-rhamnose + NADP+ <=> dTDP-4-dehydro-beta-L-rhamnose + NADPH + H+ (R02777, EC 1.1.1.133). Catalysed by dTDP-4-dehydrorhamnose reductase: CAK95_26810.

[Further reactions]
- D-Glucose 1-phosphate <=> D-Glucose 6-phosphate (R08639, EC 5.4.2.2). Catalysed by phosphomannomutase / phosphoglucomutase: CAK95_06730.
- 1D-myo-Inositol 3-phosphate => myo-Inositol. 1D-myo-Inositol 3-phosphate + H2O <=> myo-Inositol + Orthophosphate (R01187, EC 3.1.3.25). Catalysed by myo-inositol-1(or 4)-monophosphatase: CAK95_04180, CAK95_13400.
- D-Glucose => D-Glucose 6-phosphate. ATP + D-Glucose <=> ADP + D-Glucose 6-phosphate (R00299, EC 2.7.1.2). Catalysed by glucokinase: CAK95_03790, CAK95_10230.

[Modules complete in this genome]
- dTDP-L-Rha biosynthesis, Glc-1P => dTDP-L-Rha (M00793)
